Organism: Hordeum vulgare
Source: PlantRegMap
Method: promoter scan with the factor's binding motif, no further support

Genes with the motif in their promoter (662):
MLOC_48942, MLOC_65187, MLOC_10721, MLOC_75040, MLOC_36786, MLOC_37581, MLOC_3664, MLOC_12299, MLOC_76406, MLOC_544, MLOC_53551, MLOC_62010, MLOC_64416, MLOC_19163, MLOC_67366, MLOC_34851, MLOC_9902, MLOC_63732, MLOC_17074, MLOC_31803, MLOC_75200, MLOC_38445, MLOC_63620, MLOC_64461, MLOC_17699,
MLOC_53175, MLOC_3923, MLOC_61362, MLOC_58155, MLOC_52704, MLOC_57751, MLOC_9826, MLOC_51308, MLOC_30192, MLOC_150, MLOC_81021, MLOC_28203, MLOC_21078, MLOC_22224, MLOC_34311, MLOC_13642, MLOC_81173, MLOC_15332, MLOC_80836, MLOC_75428, MLOC_72008, MLOC_26193, MLOC_57612, MLOC_57419, MLOC_18772,
MLOC_60212, MLOC_15962, MLOC_10504, MLOC_75114, MLOC_60207, MLOC_57271, MLOC_56754, MLOC_61783, MLOC_60394, MLOC_57531, MLOC_71127, MLOC_64780, MLOC_67342, MLOC_70638, MLOC_65532, MLOC_74308, MLOC_52171, MLOC_76927, MLOC_5663, MLOC_3449, MLOC_70421, MLOC_6714, MLOC_75083, MLOC_55208, MLOC_31886,
MLOC_28437, MLOC_64576, MLOC_21619, MLOC_16448, MLOC_10907, MLOC_57150, MLOC_51655, MLOC_73860, MLOC_56654, MLOC_69054, MLOC_78641, MLOC_64795, MLOC_46119, MLOC_8005, MLOC_21155, MLOC_44297, MLOC_80496, MLOC_49472, MLOC_76454, MLOC_8932, MLOC_66964, MLOC_10322, MLOC_71688, MLOC_10286, MLOC_49687,
MLOC_44224, MLOC_81078, MLOC_69977, MLOC_58895, MLOC_48019, MLOC_67222, MLOC_70559, MLOC_59254, MLOC_2781, MLOC_14275, MLOC_9351, MLOC_4523, MLOC_63238, MLOC_33736, MLOC_64588, MLOC_34745, MLOC_12458, MLOC_19255, MLOC_11443, MLOC_21553, MLOC_41520, MLOC_73087, MLOC_24052, MLOC_11082, MLOC_72380,
MLOC_52492, MLOC_14866, MLOC_43931, MLOC_67885, MLOC_53079, MLOC_37432, MLOC_61360, MLOC_75347, MLOC_68247, MLOC_70172, MLOC_10599, MLOC_63626, MLOC_77827, MLOC_58560, MLOC_1419, MLOC_16398, MLOC_54059, MLOC_61838, MLOC_38387, MLOC_13633, MLOC_6154, MLOC_34708, MLOC_52432, MLOC_60004, MLOC_75903,
MLOC_18257, MLOC_65501, MLOC_67467, MLOC_59842, MLOC_58449, MLOC_43693, MLOC_59056, MLOC_71297, MLOC_63301, MLOC_22030, MLOC_53130, MLOC_22050, MLOC_64607, MLOC_10718, MLOC_4206, MLOC_65033, MLOC_73996, MLOC_37876, MLOC_72240, MLOC_78269, MLOC_54524, MLOC_10133, MLOC_14516, MLOC_57007, MLOC_22789,
MLOC_22173, MLOC_50578, MLOC_39825, MLOC_44363, MLOC_13170, MLOC_75204, MLOC_28765, MLOC_27605, MLOC_58258, MLOC_52418, MLOC_55933, MLOC_3778, MLOC_57053, MLOC_56621, MLOC_68625, MLOC_79273, MLOC_42213, MLOC_82087, MLOC_37018, MLOC_34549, MLOC_64484, MLOC_48830, MLOC_77955, MLOC_59802, MLOC_58830,
MLOC_5521, MLOC_73477, MLOC_81178, MLOC_26766, MLOC_72689, MLOC_4840, MLOC_40056, MLOC_59553, MLOC_19863, MLOC_59323, MLOC_52306, MLOC_62074, MLOC_52596, MLOC_9719, MLOC_37029, MLOC_67802, MLOC_70696, MLOC_3646, MLOC_53061, MLOC_52589, MLOC_18875, MLOC_68081, MLOC_32071, MLOC_24700, MLOC_7933,
MLOC_76695, MLOC_56196, MLOC_62671, MLOC_62375, MLOC_73209, MLOC_14601, MLOC_17043, MLOC_14680, MLOC_12434, MLOC_56656, MLOC_17920, MLOC_3419, MLOC_59824, MLOC_31631, MLOC_69397, MLOC_29992, MLOC_58576, MLOC_43920, MLOC_64168, MLOC_32207, MLOC_14530, MLOC_73937, MLOC_29062, MLOC_67289, MLOC_63505,
MLOC_54474, MLOC_52105, MLOC_10234, MLOC_64326, MLOC_59425, MLOC_63790, MLOC_22142, MLOC_78519, MLOC_72623, MLOC_69570, MLOC_75525, MLOC_59749, MLOC_43331, MLOC_22838, MLOC_38772, MLOC_40902, MLOC_59582, MLOC_66636, MLOC_63158, MLOC_58387, MLOC_79576, MLOC_34954, MLOC_72827, MLOC_39273, MLOC_45550,
MLOC_15210, MLOC_68757, MLOC_70205, MLOC_4380, MLOC_38366, MLOC_37603, MLOC_43760, MLOC_7601, MLOC_36829, MLOC_43244, MLOC_10279, MLOC_10170, MLOC_14659, MLOC_74657, MLOC_1397, MLOC_56833, MLOC_21409, MLOC_72158, MLOC_61195, MLOC_7655, MLOC_61451, MLOC_13331, MLOC_57334, MLOC_56521, MLOC_57667,
MLOC_5100, MLOC_71129, MLOC_56472, MLOC_67065, MLOC_73036, MLOC_71159, MLOC_80679, MLOC_61561, MLOC_32433, MLOC_9122, MLOC_3510, MLOC_14254, MLOC_64199, MLOC_58690, MLOC_57915, MLOC_27074, MLOC_51087, MLOC_60567, MLOC_10704, MLOC_21188, MLOC_12550, MLOC_5085, MLOC_81989, MLOC_16732, MLOC_52287,
MLOC_17308, MLOC_6232, MLOC_60765, MLOC_72076, MLOC_81684, MLOC_56184, MLOC_79770, MLOC_70419, MLOC_53402, MLOC_74172, MLOC_61676, MLOC_33139, MLOC_69262, MLOC_59655, MLOC_25521, MLOC_45120, MLOC_17714, MLOC_71051, MLOC_56223, MLOC_9994, MLOC_7849, MLOC_76374, MLOC_19786, MLOC_25433, MLOC_4116,
MLOC_50726, MLOC_13441, MLOC_74587, MLOC_42395, MLOC_54435, MLOC_4684, MLOC_11752, MLOC_14209, MLOC_50033, MLOC_68489, MLOC_19183, MLOC_51708, MLOC_10972, MLOC_7525, MLOC_74131, MLOC_71821, MLOC_65090, MLOC_63542, MLOC_10023, MLOC_80582, MLOC_19109, MLOC_80190, MLOC_63077, MLOC_61760, MLOC_59151,
MLOC_64257, MLOC_12984, MLOC_55027, MLOC_17819, MLOC_56166, MLOC_58544, MLOC_38986, MLOC_70948, MLOC_57345, MLOC_10604, MLOC_69031, MLOC_64451, MLOC_40510, MLOC_71531, MLOC_66007, MLOC_3683, MLOC_61987, MLOC_78779, MLOC_40946, MLOC_6194, MLOC_64332, MLOC_55960, MLOC_21909, MLOC_298, MLOC_69467,
MLOC_36570, MLOC_67224, MLOC_10876, MLOC_75599, MLOC_64179, MLOC_62638, MLOC_11865, MLOC_52035, MLOC_34455, MLOC_54864, MLOC_38894, MLOC_58973, MLOC_74996, MLOC_62296, MLOC_36870, MLOC_74391, MLOC_64185, MLOC_55196, MLOC_60157, MLOC_54103, MLOC_81219, MLOC_13342, MLOC_15501, MLOC_58215, MLOC_69637,
MLOC_41321, MLOC_58691, MLOC_10348, MLOC_81649, MLOC_23103, MLOC_69663, MLOC_20491, MLOC_20448, MLOC_75724, MLOC_4931, MLOC_54087, MLOC_67943, MLOC_40821, MLOC_71353, MLOC_16662, MLOC_61421, MLOC_62559, MLOC_61879, MLOC_58840, MLOC_19649, MLOC_52044, MLOC_64447, MLOC_3076, MLOC_78435, MLOC_61455,
MLOC_66287, MLOC_79165, MLOC_57278, MLOC_61145, MLOC_59941, MLOC_19551, MLOC_41154, MLOC_63427, MLOC_53632, MLOC_64669, MLOC_18718, MLOC_47954, MLOC_50740, MLOC_39451, MLOC_37108, MLOC_26380, MLOC_76700, MLOC_58237, MLOC_13849, MLOC_31879, MLOC_60265, MLOC_37693, MLOC_32219, MLOC_63104, MLOC_26715,
MLOC_38371, MLOC_4410, MLOC_15798, MLOC_6691, MLOC_30193, MLOC_10911, MLOC_1003, MLOC_37800, MLOC_18687, MLOC_70810, MLOC_6783, MLOC_24886, MLOC_62598, MLOC_50488, MLOC_39095, MLOC_81451, MLOC_16536, MLOC_1864, MLOC_9144, MLOC_65342, MLOC_66387, MLOC_10064, MLOC_16125, MLOC_61753, MLOC_6444,
MLOC_9245, MLOC_2308, MLOC_62925, MLOC_20684, MLOC_65964, MLOC_3161, MLOC_38270, MLOC_47813, MLOC_11161, MLOC_19806, MLOC_17670, MLOC_61453, MLOC_17210, MLOC_4937, MLOC_27945, MLOC_66382, MLOC_38100, MLOC_14189, MLOC_62583, MLOC_54900, MLOC_61245, MLOC_1996, MLOC_58543, MLOC_17760, MLOC_78860,
MLOC_63204, MLOC_7126, MLOC_17384, MLOC_56414, MLOC_64512, MLOC_68770, MLOC_67985, MLOC_71561, MLOC_22631, MLOC_6928, MLOC_61849, MLOC_16097, MLOC_74451, MLOC_60984, MLOC_54091, MLOC_62512, MLOC_78953, MLOC_9795, MLOC_69930, MLOC_15351, MLOC_20998, MLOC_44694, MLOC_62668, MLOC_1348, MLOC_55011,
MLOC_2232, MLOC_65123, MLOC_78282, MLOC_25686, MLOC_62816, MLOC_55855, MLOC_3078, MLOC_50165, MLOC_65957, MLOC_20284, MLOC_59970, MLOC_41147, MLOC_58863, MLOC_28817, MLOC_9377, MLOC_4172, MLOC_44961, MLOC_51968, MLOC_49833, MLOC_53056, MLOC_54694, MLOC_60533, MLOC_68427, MLOC_9988, MLOC_51094,
MLOC_52613, MLOC_57578, MLOC_44169, MLOC_76434, MLOC_62126, MLOC_37536, MLOC_65132, MLOC_64226, MLOC_33768, MLOC_20270, MLOC_31445, MLOC_55768, MLOC_66336, MLOC_14014, MLOC_65523, MLOC_70379, MLOC_24553, MLOC_64323, MLOC_22823, MLOC_19455, MLOC_23044, MLOC_55009, MLOC_81748, MLOC_18719, MLOC_36640,
MLOC_69574, MLOC_54304, MLOC_56518, MLOC_10816, MLOC_8197, MLOC_39121, MLOC_12729, MLOC_78293, MLOC_18621, MLOC_68680, MLOC_34706, MLOC_57580, MLOC_10856, MLOC_44581, MLOC_54145, MLOC_5099, MLOC_7745, MLOC_75245, MLOC_67319, MLOC_62547, MLOC_65526, MLOC_60834, MLOC_6089, MLOC_16803, MLOC_67451,
MLOC_79154, MLOC_13853, MLOC_77380, MLOC_81785, MLOC_26357, MLOC_62106, MLOC_54597, MLOC_13638, MLOC_4614, MLOC_34316, MLOC_38801, MLOC_58795, MLOC_75166, MLOC_15567, MLOC_70707, MLOC_9855, MLOC_78273, MLOC_58150, MLOC_24369, MLOC_81382, MLOC_56862, MLOC_64500, MLOC_59653, MLOC_5725, MLOC_62861,
MLOC_13899, MLOC_44617, MLOC_17891, MLOC_74485, MLOC_31736, MLOC_51799, MLOC_65512, MLOC_44411, MLOC_76936, MLOC_70494, MLOC_37017, MLOC_56441

Regulon: MLOC_66577 targets
